Pathway: Pentose and glucuronate interconversions - Triticum dicoccoides (wild emmer wheat)
KEGG pathway tdc00040
Organism: Triticum dicoccoides (wild emmer wheat) (Eukaryotes > Plants > Monocots > Grass family)
Derived from the reference map by orthology, which does not show that the pathway is active here.
Class: Metabolism > Carbohydrate metabolism

Pectin degradation (module M00081, complete in this genome):
(1) Pectin => Pectate. Pectin + n H2O <=> n Methanol + Pectate (R02362, EC 3.1.1.11). Catalysed by pectinesterase: 119269248, 119271482, 119271598, 119271861, 119276771, 119277244, 119280107, 119281200, 119281342, 119283652, 119287456, 119288786, 119288944, 119293684, 119299010, 119300003, 119300197, 119305285, 119307351, 119318253, 119320296, 119326254, 119336369, 119340523, 119344645, 119349048, 119353229, 119353310, 119353839, 119358911, 119359582, 119362351, 119362450, 119363022, 119367217, 119367905.
(2) Pectate => Digalacturonate. Pectate + H2O <=> Digalacturonate + Pectate (R02360, EC 3.2.1.15). Catalysed by polygalacturonase: 119267392, 119269899, 119271328, 119273192, 119279419, 119279813, 119280233, 119280235, 119280237, 119280238, 119281018, 119282584, 119288672, 119289069, 119293231, 119293395, 119293808, 119298241, 119302121, 119306523, 119306524, 119306525, 119329117, 119336609, 119344989, 119351197, 119358063, 119359796, 119359797, 119368132, 119368133, 119368344.
(3) Digalacturonate => D-Galacturonate. Digalacturonate + H2O <=> 2 D-Galacturonate (R07413, EC 3.2.1.67). Catalysed by galacturan 1,4-alpha-galacturonidase: 119270960, 119280498, 119289305, 119298276, 119306565, 119318945, 119320646, 119322658, 119330772, 119330945, 119336327, 119338194, 119338250, 119338482, 119349276, 119349277, 119352015, 119356531, 119365725, 119368392.

UDP-GlcA biosynthesis, myo-inositol => GlcA => UDP-GlcA (module M00994, complete in this genome):
(1) myo-Inositol => D-Glucuronate. myo-Inositol + Oxygen <=> D-Glucuronate + H2O (R01184, EC 1.13.99.1). Catalysed by inositol oxygenase: 119329804, 119337574.
(2) D-Glucuronate <=> D-Glucuronate 1-phosphate. ATP + D-Glucuronate <=> ADP + D-Glucuronate 1-phosphate (R01476, EC 2.7.1.43). Catalysed by glucuronokinase: 119314558, 119323422.
(3) D-Glucuronate 1-phosphate <=> UDP-glucuronate. UTP + D-Glucuronate 1-phosphate <=> Diphosphate + UDP-glucuronate (R01381, EC 2.7.7.64). Catalysed by UDP-sugar pyrophosphorylase: 119329157, 119337370.

Further reactions:
  UDP-glucose <=> UDP-glucuronate. UDP-glucose + H2O + 2 NAD+ <=> UDP-glucuronate + 2 NADH + 2 H+ (R00286, EC 1.1.1.22). Catalysed by UDPglucose 6-dehydrogenase: 119286325, 119286871, 119289103, 119293368, 119294844, 119295449, 119303200, 119311874.
  D-Glucuronate <=> L-Gulonate. L-Gulonate + NADP+ <=> D-Glucuronate + NADPH + H+ (R01481, EC 1.1.1.2). Catalysed by alcohol dehydrogenase (NADP+): 119269580, 119269581, 119274515, 119277590, 119277592, 119281991, 119282010, 119282022, 119282034, 119282046, 119282058, 119282085, 119299592, 119299636, 119308177, 119316253, 119334295, 119344880, 119347036, 119347052, 119347090, 119347102, 119347114, 119349998, 119350550, 119358736.
  Xylitol <=> D-Xylulose. Xylitol + NAD+ <=> D-Xylulose + NADH + H+ (R01896, EC 1.1.1.14). Catalysed by L-iditol 2-dehydrogenase: 119334245, 119336444.
  D-Xylulose <=> D-Xylulose 5-phosphate. ATP + D-Xylulose <=> ADP + D-Xylulose 5-phosphate (R01639, EC 2.7.1.17). Catalysed by xylulokinase: 119353619, 119362785, 119364816.
  D-Glucose 1-phosphate => UDP-glucose. UTP + D-Glucose 1-phosphate <=> Diphosphate + UDP-glucose (R00289, EC 2.7.7.64, 2.7.7.9). Catalysed by UTP--glucose-1-phosphate uridylyltransferase: 119302838, 119311528, 119314245, 119324953, 119358041; UDP-sugar pyrophosphorylase: 119329157, 119337370.
  D-Xylose <=> D-Xylulose (R01432, EC 5.3.1.5). Catalysed by xylose isomerase: 119353380, 119362519.
  Pectate => D-Galacturonate. Pectate + H2O <=> D-Galacturonate + Pectate (R01982, EC 3.2.1.15, 3.2.1.67). Catalysed by polygalacturonase: 119267392, 119269899, 119271328, 119273192, 119279419, 119279813, 119280233, 119280235, 119280237, 119280238, 119281018, 119282584, 119288672, 119289069, 119293231, 119293395, 119293808, 119298241, 119302121, 119306523, 119306524, 119306525, 119329117, 119336609, 119344989, 119351197, 119358063, 119359796, 119359797, 119368132, 119368133, 119368344; galacturan 1,4-alpha-galacturonidase: 119270960, 119280498, 119289305, 119298276, 119306565, 119318945, 119320646, 119322658, 119330772, 119330945, 119336327, 119338194, 119338250, 119338482, 119349276, 119349277, 119352015, 119356531, 119365725, 119368392.
  Pectate => 4-(4-Deoxy-alpha-D-gluc-4-enuronosyl)-D-galacturonate. Pectate <=> 4-(4-Deoxy-alpha-D-gluc-4-enuronosyl)-D-galacturonate + Pectate (R02361, EC 4.2.2.2). Catalysed by pectate lyase: 119268059, 119269184, 119279734, 119281581, 119306761, 119315747, 119316655, 119323691, 119325746, 119330563, 119330957, 119332351, 119340018, 119352713, 119353092, 119361733, 119362176.
  D-Ribulose 5-phosphate <=> D-Xylulose 5-phosphate (R01529, EC 5.1.3.1). Catalysed by ribulose-phosphate 3-epimerase: 119284619, 119291547, 119302195, 119310994.
  D-Ribulose <=> D-Ribulose 5-phosphate. ATP + D-Ribulose <=> ADP + D-Ribulose 5-phosphate (R01526, EC 2.7.1.47). Catalysed by D-ribulokinase: 119322835; D-ribulokinase: 119321404, 119362379.

Modules complete in this genome:
  Pectin degradation (M00081)
  UDP-GlcA biosynthesis, myo-inositol => GlcA => UDP-GlcA (M00994)
